Organism: Triticum aestivum
Source: MapMan bin assignment (PLAZA 5.0)

Genes assigned to this bin (5):
LOC123044103, LOC123051986, LOC123085968, LOC123092005, LOC123187853

MapMan bin: RNA processing > organelle machinery > plastidial mRNA stabilisation > ribonucleoprotein (CP29)
Identifier: 16.11.2.1
Parent bin: RNA processing > organelle machinery > plastidial mRNA stabilisation
